Ent-kaurene biosynthesis

Organism: Cicer arietinum
Source: Plant Reactome R-CAR-1119348; GO: ent-kaurene biosynthetic process (GO:0033332)

Inferred computationally, by protein orthology, from the curated rice pathway; names of forms and residue numbers follow that pathway's proteins.

Part of: Secondary metabolism

Steps in order:

1. ent-copalyl diphosphate synthase
Equation: geranylgeranyl diphosphate => ent-copalyl diphosphate
Compartment: plastid stroma
Catalyst: Homologues of ent-kaurene synthase A [chloroplast], ent-copalyl diphosphate synthase activity (EC 5.5.1.13)
Where:
  geranylgeranyl diphosphate = 2-trans,6-trans,10-trans-geranylgeranyl diphosphate
  ent-copalyl diphosphate = 5beta,9alpha,10alpha-labda-8(20),13-dien-15-yl diphosphate
  Homologues of ent-kaurene synthase A = any of Ca_07381, Ca_22085
Next: step 2

2. Ent-kaurene synthase
Equation: ent-copalyl diphosphate [plastid stroma] => PPi [chloroplast] + ent-kaur-16-ene [plastid stroma]
Catalyst: Ca_23529 [chloroplast], ent-kaurene synthase activity (EC 4.2.3.19)
Where:
  ent-kaur-16-ene = ent-kaurene

Participating genes (3): Ca_07381, Ca_22085, Ca_23529